detoxification of reactive carbonyls in chloroplasts

Organism: Miscanthus sinensis
Source: MsinensisCyc enzyme list, placed on PMN pathways by enzyme name (computationally predicted pathway/genome database)

Identifier: PWY-6786
Synonyms: detoxification of small reactive electrophile species in chloroplasts
Pathway class: Metabolic Clusters; Detoxification
Linked pathways: (Z)-3-hexanal -> lipid peroxidation; (E)-2-pentenal -> lipid peroxidation; pent-1-en-3-one -> lipid peroxidation; (E)-2-hexenal -> lipd peroxidation; trans-4-hexen-3-one -> lipid peroxidation; but-1-en-3-one -> lipid peroxidation; (Z)-but-2-enal -> lipid peroxidation; acrolein -> lipid peroxidation
Evidence in the reference record: author statement, experimental
References: PMID 21169366, 19616008

Summary (from the reference record of this pathway):
General Background Oxidative stress in plants often occurs in response to biotic and abiotic stresses. The reactive oxygen species that form under oxidative stress can damage numerous biomolecules, including proteins and lipids. The chloroplast, an organelle often subject to oxidative stress, contains a high proportion of linolenic and linoleic acids in its membrane. When these prevalent fatty acids undergo lipid peroxidation, a variety of short-chain carbonyls may be formed. A subset of these, α,β-unsaturated carbonyls, such as acrolein are known to cause damage to cells and tissues. In chloroplasts, this damage can threaten to disrupt to vital process of photosynthesis [PMID 18538576, 19578873, 12694595]. Therefore, several mechnisms for detoxifying these reactive carbonyl compounds are present in chloroplasts [PMID 21169366]. Glutathione-S-transferase (GST)-based modification of toxic compounds is one robust system that is supported by high levels of glutathione in the chloroplast. But, there is evidence that compounds such as acrolein reduce the rate of photosynthesis when glutathione needed for detoxification in not available to allow the function of several Calvin cycle enzymes [PMID 19578873]. The NADPH-dependent set of reactions depicted in this metabolic cluster provide another means for reducing the toxicity of reactive eletrophilic carbonyl compounds in the chloroplast [PMID 21169366, 19616008]. Similar pathways for detoxification are likely to exist in the mitochondria and cytosol, but, they will be carried out by a set of related enzymes present in those compartments [PMID 21169366]. About This Pathway Two different type of enzymatic activities that can be used to minimize the threat posed by reactive carbonyl compounds are shown in this metabolic cluster. AOR acts to reduce the the unsaturated bond on α,β-unsaturated carbonyls, leading to the production of saturated ketones and aldehydes. Although the action of this enzyme is important, it cannot detoxify the whole assortment of reactive carbonyl compounds on its own. First, it does not show strong activity against α,β-unsaturated carbonyls that have more than 5 carbons. Second, the saturated aldehydes produced by AOR can also be dangerous to the plant. Therefore, additional enzymes with over-lapping substrate specificities, namely, a chloroplastic aldo-keto reductase and chloroplastic aldehyde reductase contribute to the protection of this organelle by reducing the carbonyl groups on toxic compounds to yield the corresponding alcohols [PMID 21169366, 19616008].

Steps:
1. acrolein + NADPH + H+ <=> allyl alcohol + NADP+ (EC 1.1.1.54; ALLYL-ALCOHOL-DEHYDROGENASE-RXN)
   no enzyme is linked to this step in the database
2. acrolein + NADPH + H+ => 1-propanal + NADP+ (EC 1.3.1; RXN-12281)
   enzyme: acrolein reductase, encoded by Misin07G321900, Misin05G264500, Misin06G264500
3. H+ + methylglyoxal + NADPH => hydroxyacetone + NADP+ (EC 1.1.1.21; RXN0-4281)
   enzyme: methylglyoxal reductase, encoded by Misin16G048000, MisinT475800, Misin08G307200, MisinT102700, Misin02G202400, Misin02G202600, Misin01G210500, Misin01G210200, Misin01G210600, Misin01G210400, Misin01G319900, Misin03G143200
4. (Z)-3-hexanal + NADPH + H+ => (Z)-hex-3-en-ol + NADP+ (EC 1.1.1; RXN-12300)
   enzyme: cis-3-hexenal reducatase, encoded by Misin16G048000, MisinT475800, Misin08G307200, MisinT102700, Misin02G202400, Misin02G202600, Misin01G210500, Misin01G210200, Misin01G210600, Misin01G210400, Misin01G319900, Misin03G143200
5. (E)-2-hexenal + NADPH + H+ => (E)-2-hexenol + NADP+ (EC 1.1.1.2; RXN-12299)
   enzyme: trans-2-hexenal reductase, encoded by Misin16G048000, MisinT475800, Misin08G307200, MisinT102700, Misin02G202400, Misin02G202600, Misin01G210500, Misin01G210200, Misin01G210600, Misin01G210400, Misin01G319900, Misin03G143200
6. (E)-2-pentenal + NADPH + H+ => (E)-2-pentenol + NADP+ (EC 1.1.1; RXN-12297)
   enzyme: trans-2-pentenal reductase, encoded by Misin16G048000, MisinT475800, Misin08G307200, MisinT102700, Misin02G202400, Misin02G202600, Misin01G210500, Misin01G210200, Misin01G210600, Misin01G210400, Misin01G319900, Misin03G143200
7. trans-4-hexen-3-one + NADPH + H+ => hexan-3-one + NADP+ (EC 1.3.1; RXN-12296)
   enzyme: trans-4-hexen-3-one reductase, encoded by Misin07G321900, Misin05G264500, Misin06G264500
8. pent-1-en-3-one + NADPH + H+ => 1-pentan-3-one + NADP+ (EC 1.3.1; RXN-12295)
   enzyme: 1-penten-3-one reductase, encoded by Misin07G321900, Misin05G264500, Misin06G264500
9. but-1-en-3-one + NADPH + H+ => butan-2-one + NADP+ (EC 1.3.1; RXN-12293)
   enzyme: but-1-en-3-one reductase, encoded by Misin07G321900, Misin05G264500, Misin06G264500
10. (Z)-but-2-enal + NADPH + H+ => 1-butanal + NADP+ (EC 1.3.1; RXN-12292)
   enzyme: crotonaldehyde redutase, encoded by Misin07G321900, Misin05G264500, Misin06G264500

Genes (15): Misin07G321900, Misin05G264500, Misin06G264500, Misin16G048000, MisinT475800, Misin08G307200, MisinT102700, Misin02G202400, Misin02G202600, Misin01G210500, Misin01G210200, Misin01G210600, Misin01G210400, Misin01G319900, Misin03G143200
